IMP biosynthesis via de novo pathway in Litorivivens lipolytica

Class: Purine metabolism. Proteins placed by automatic annotation (unreviewed entries).

Sub-pathway: IMP from 5-formamido-1-(5-phospho-D-ribosyl)imidazole-4-carboxamide
Step 1 of 1: IMP cyclohydrolase (EC 3.5.4.10); phosphoribosylaminoimidazolecarboxamide formyltransferase (EC 2.1.2.3). Genes: purH (FHR99_002414, A0A7W4W6V1)
  IMP + H2O = 5-formamido-1-(5-phospho-D-ribosyl)imidazole-4-carboxamide [RHEA:18445]
  (6R)-10-formyltetrahydrofolate + 5-amino-1-(5-phospho-beta-D-ribosyl)imidazole-4-carboxamide = 5-formamido-1-(5-phospho-D-ribosyl)imidazole-4-carboxamide + (6S)-5,6,7,8-tetrahydrofolate [RHEA:22192]

Sub-pathway: N(1)-(5-phospho-D-ribosyl)glycinamide from 5-phospho-alpha-D-ribose 1-diphosphate
Step 1 of 2: amidophosphoribosyltransferase (EC 2.4.2.14). Genes: purF (FHR99_000495, A0A7W4W3K6)
  5-phospho-beta-D-ribosylamine + L-glutamate + diphosphate = 5-phospho-alpha-D-ribose 1-diphosphate + L-glutamine + H2O [RHEA:14905]
Step 2 of 2: phosphoribosylamine--glycine ligase (EC 6.3.4.13). Genes: purD (FHR99_002413, A0A7W4W787)
  5-phospho-beta-D-ribosylamine + glycine + ATP = N(1)-(5-phospho-beta-D-ribosyl)glycinamide + ADP + phosphate + H(+) [RHEA:17453]

Sub-pathway: N(2)-formyl-N(1)-(5-phospho-D-ribosyl)glycinamide from N(1)-(5-phospho-D-ribosyl)glycinamide (10-formyl THF route)
Step 1 of 1: phosphoribosylglycinamide formyltransferase 1 (EC 2.1.2.2). Genes: purN (FHR99_001994, A0A7W4W610)
  N(1)-(5-phospho-beta-D-ribosyl)glycinamide + (6R)-10-formyltetrahydrofolate = N(2)-formyl-N(1)-(5-phospho-beta-D-ribosyl)glycinamide + (6S)-5,6,7,8-tetrahydrofolate + H(+) [RHEA:15053]

Sub-pathway: N(2)-formyl-N(1)-(5-phospho-D-ribosyl)glycinamide from N(1)-(5-phospho-D-ribosyl)glycinamide (formate route)
Step 1 of 1: phosphoribosylglycinamide formyltransferase 2 (EC 6.3.1.21). Genes: purT (FHR99_000504, A0A7W4W2J8)
  N(1)-(5-phospho-beta-D-ribosyl)glycinamide + formate + ATP = N(2)-formyl-N(1)-(5-phospho-beta-D-ribosyl)glycinamide + ADP + phosphate + H(+) [RHEA:24829]

Sub-pathway: 5-amino-1-(5-phospho-D-ribosyl)imidazole from N(2)-formyl-N(1)-(5-phospho-D-ribosyl)glycinamide
Step 1 of 2: phosphoribosylformylglycinamidine synthase (EC 6.3.5.3). Genes: purL (FHR99_000114, A0A7W4W1T4)
  N(2)-formyl-N(1)-(5-phospho-beta-D-ribosyl)glycinamide + L-glutamine + ATP + H2O = 2-formamido-N(1)-(5-O-phospho-beta-D-ribosyl)acetamidine + L-glutamate + ADP + phosphate + H(+) [RHEA:17129]
Step 2 of 2: phosphoribosylformylglycinamidine cyclo-ligase (EC 6.3.3.1). Genes: purM (FHR99_001995, A0A7W4W6E3)
  2-formamido-N(1)-(5-O-phospho-beta-D-ribosyl)acetamidine + ATP = 5-amino-1-(5-phospho-beta-D-ribosyl)imidazole + ADP + phosphate + H(+) [RHEA:23032]

Sub-pathway: 5-amino-1-(5-phospho-D-ribosyl)imidazole-4-carboxylate from 5-amino-1-(5-phospho-D-ribosyl)imidazole (N5-CAIR route)
Step 1 of 2: 5-(carboxyamino)imidazole ribonucleotide synthase (EC 6.3.4.18). Genes: purK (FHR99_002210, A0A7W4Z5X4)
  5-amino-1-(5-phospho-beta-D-ribosyl)imidazole + hydrogencarbonate + ATP = 5-carboxyamino-1-(5-phospho-D-ribosyl)imidazole + ADP + phosphate + 2 H(+) [RHEA:19317]
Step 2 of 2: 5-(carboxyamino)imidazole ribonucleotide mutase (EC 5.4.99.18). Genes: purE (FHR99_002209, A0A7W4Z672)
  5-carboxyamino-1-(5-phospho-D-ribosyl)imidazole + H(+) = 5-amino-1-(5-phospho-D-ribosyl)imidazole-4-carboxylate [RHEA:13193]

Sub-pathway: 5-amino-1-(5-phospho-D-ribosyl)imidazole-4-carboxamide from 5-amino-1-(5-phospho-D-ribosyl)imidazole-4-carboxylate
Step 1 of 2: phosphoribosylaminoimidazolesuccinocarboxamide synthase (EC 6.3.2.6). Genes: purC (FHR99_002329, A0A7W4Z6A8)
  5-amino-1-(5-phospho-D-ribosyl)imidazole-4-carboxylate + L-aspartate + ATP = (2S)-2-[5-amino-1-(5-phospho-beta-D-ribosyl)imidazole-4-carboxamido]succinate + ADP + phosphate + 2 H(+) [RHEA:22628]
Step 2 of 2: adenylosuccinate lyase (EC 4.3.2.2). Genes: FHR99_000647 (A0A7W4Z5Z5)
  N(6)-(1,2-dicarboxyethyl)-AMP = fumarate + AMP [RHEA:16853]
  (2S)-2-[5-amino-1-(5-phospho-beta-D-ribosyl)imidazole-4-carboxamido]succinate = 5-amino-1-(5-phospho-beta-D-ribosyl)imidazole-4-carboxamide + fumarate [RHEA:23920]

Sub-pathway: formate from 10-formyl-5,6,7,8-tetrahydrofolate
Step 1 of 1: formyltetrahydrofolate deformylase (EC 3.5.1.10). Genes: purU (FHR99_002772, A0A7W4Z6P0)
  (6R)-10-formyltetrahydrofolate + H2O = (6S)-5,6,7,8-tetrahydrofolate + formate + H(+) [RHEA:19833]
